# Nitrotoluene degradation - Agrobacterium salinitolerans
KEGG pathway asal00633
Organism: Agrobacterium salinitolerans (Prokaryotes > Bacteria > Alphaproteobacteria > Agrobacterium)
Genes are placed on KEGG's reference pathway by orthology. The organism may not use every step.
Only part of this genome's gene assignments is listed here.
Class: Metabolism > Xenobiotics biodegradation and metabolism

Reactions
- Trinitrotoluene => 4-Hydroxylamino-2,6-dinitrotoluene. Trinitrotoluene + 2 NADPH + 2 H+ <=> 4-Hydroxylamino-2,6-dinitrotoluene + 2 NADP+ + H2O (R08014, EC 1.-.-.-). Catalysed by N-ethylmaleimide reductase: CFBP5507_14330.
- Trinitrotoluene => 4-Hydroxylamino-2,6-dinitrotoluene. Trinitrotoluene + 2 NADH + 2 H+ <=> 4-Hydroxylamino-2,6-dinitrotoluene + 2 NAD+ + H2O (R08017, EC 1.-.-.-). Catalysed by N-ethylmaleimide reductase: CFBP5507_14330.
- Trinitrotoluene => 2-Hydroxylamino-4,6-dinitrotoluene. Trinitrotoluene + 2 NADH + 2 H+ <=> 2-Hydroxylamino-4,6-dinitrotoluene + 2 NAD+ + H2O (R08042, EC 1.-.-.-). Catalysed by N-ethylmaleimide reductase: CFBP5507_14330.
